MapMan bin: Protein modification > lipidation > N-terminal myristoylation
Species: Aquilegia oxysepala
Database: MapMan bin assignment (PLAZA 5.0)
Identifier: 18.3.1
Parent bin: Protein modification > lipidation
Child terms with annotated genes: Protein modification > lipidation > N-terminal myristoylation > N-myristoyltransferase (2)

Protein modification > lipidation > N-terminal myristoylation > N-myristoyltransferase (2):
Aqoxy5G04326, Aqoxy7G00100
